Myo-inositol biosynthesis in Bactrocera dorsalis

Class: Polyol metabolism. Proteins placed by automatic annotation (unreviewed entries).

Sub-pathway: myo-inositol from D-glucose 6-phosphate
Step 1 of 2: inositol-3-phosphate synthase (EC 5.5.1.4). Genes: LOC105222319 (A0A6I9V5A6)
  D-glucose 6-phosphate = 1D-myo-inositol 3-phosphate [RHEA:10716]
Step 2 of 2: inositol-phosphate phosphatase (EC 3.1.3.25). Genes: LOC105224163 (A0A6I9USJ4), LOC105224165 (A0A6I9UX89), LOC105227982 (A0A6I9V9L9)
  a myo-inositol phosphate + H2O = myo-inositol + phosphate [RHEA:24056]
